Organism: Fonsecaea pedrosoi CBS 271.37. Proteins placed by automatic annotation (unreviewed entries).

Sub-pathway: UMP from uridine
Step 1 of 1: uridine/cytidine kinase (EC 2.7.1.48). Genes: Z517_05013 (A0A0D2F5N2)
  uridine + ATP = UMP + ADP + H(+) [RHEA:16825]
  cytidine + ATP = CMP + ADP + H(+) [RHEA:24674]

Pathway: UMP biosynthesis via salvage pathway (pyrimidine metabolism) in Fonsecaea pedrosoi CBS 271.37.
